A KEGG organism pathway
Organism: Plautia stali symbiont (Prokaryotes > Bacteria > Enterobacteria > unclassified Enterobacteriaceae)
Genes are placed on KEGG's reference pathway by orthology. The organism may not use every step.
Only part of this genome's gene assignments is listed here.

[Reactions]
  Daidzin => Daidzein. Daidzin + H2O <=> Daidzein + beta-D-Glucose (R13051, EC 3.2.1.21). Catalysed by beta-glucosidase: E05_09030.
  Genistin => Genistein. Genistin + H2O <=> Genistein + beta-D-Glucose (R13052, EC 3.2.1.21). Catalysed by beta-glucosidase: E05_09030.
  Isoquercitrin => Quercetin. Isoquercitrin + H2O <=> Quercetin + beta-D-Glucose (R13065, EC 3.2.1.21). Catalysed by beta-glucosidase: E05_09030.
  Naringenin 7-O-beta-D-glucoside => Naringenin. Naringenin 7-O-beta-D-glucoside + H2O <=> Naringenin + beta-D-Glucose (R13081, EC 3.2.1.21). Catalysed by beta-glucosidase: E05_09030.

The pathway described above: Degradation of flavonoids - Plautia stali symbiont
KEGG pathway psts00946
Class: Metabolism > Biosynthesis of other secondary metabolites
